AGORA2 Corynebacterium accolens ATCC 49725: Nitrogen metabolism
Organism: Corynebacterium accolens ATCC 49725
3 reactions and 2 genes.

- Menaquinol 8 [cytosol] + 2 Nitric oxide [extracellular space] <=> H2O [extracellular space] + Menaquinone 8 [cytosol] + Nitrous oxide [extracellular space]. Nitrous-oxide:(acceptor) oxidoreductase (NO-forming) (EC 1.7.2.5), encoded by HMPREF0276_RS02880.
- NADH + 2 Nitric oxide + 2 O2 => H+ + NAD+ + 2 Nitrate in the cytosol. nitric oxide dioxygenase (EC 1.14.12.17), encoded by HMPREF0276_RS07620.
- NADPH + 2 Nitric oxide + 2 O2 => H+ + NADP+ + 2 Nitrate in the cytosol. nitric oxide dioxygenase (EC 1.14.12.17), encoded by HMPREF0276_RS07620.